A KEGG organism pathway
Organism: Aythya fuligula (tufted duck) (Eukaryotes > Animals > Birds > Anseriformes)
Projected from a reference pathway through KEGG orthologs, so not all of it need apply to this organism.

[Interactions and regulation (reference wiring, genes placed by orthology)]
* NCBP1 binds 116492450 [NCBP2]/116494601 [NCBP2] and UPF1.
* NUDT21 binds CPSF7/CPSF6.
* CLP1 binds PCF11.
* The complex of FIP1L1/116494380 [FIP1L1] + CPSF3 + CPSF2 + CPSF4 binds the complex of WDR33 + WDR82 + PPP1CB/PPP1CA/PPP1CC + SSU72.
* NXF1 binds NXT2.
* DAZAP1/MSI1/MSI2 binds PABPC4/PABPC1L/PABPC1.
* ETF1 binds the complex of UPF1 + UPF2 + UPF3B/UPF3A.
* The complex of UPF1 + UPF2 + UPF3B/UPF3A binds GSPT1.
* GSPT1 binds PABPC4/PABPC1L/PABPC1.
* SMG1 binds PPP2CB group (PPP2CB, PPP2CA, PPP2R2C, PPP2R2B, PPP2R2A, PPP2R2D, PPP2R3A, PPP2R3C, PPP2R3B, PPP2R5A, PPP2R5D, PPP2R5E, PPP2R5C) and SMG7.
* SMG1 activates UPF1 by phosphorylation and binding.
* SMG7 binds SMG5 and UPF1.
* SMG5 binds UPF1.
* PPP2CB group binds SMG5 and SMG6.
* SMG6 binds UPF1.
* HBS1L binds PELO.

[Genes]
* NCBP1 (116500588): nuclear cap-binding protein subunit 1 [K12882]
* 116492450: LOW QUALITY PROTEIN: nuclear cap-binding protein subunit 2-like [K12883]
* 116494601: nuclear cap-binding protein subunit 2 [K12883]
* UPF3B (116494329): regulator of nonsense transcripts 3B [K14328]
* UPF3A (116501801): regulator of nonsense transcripts 3A [K14328]
* RBM8A (116499803): RNA-binding protein 8A [K12876]
* MAGOH (116491932): protein mago nashi homolog [K12877]
* EIF4A3 (116488094): eukaryotic initiation factor 4A-III [K13025; EC 5.6.2.7]
* SAP18 (116502125): histone deacetylase complex subunit SAP18 [K14324]
* PNN (116489895): pinin [K13114]
* ACIN1 (116501611): LOW QUALITY PROTEIN: apoptotic chromatin condensation inducer in the nucleus [K12875]
* RNPS1 (116495413): RNA-binding protein with serine-rich domain 1 isoform X1 [K14325]
* ALYREF (116496520): THO complex subunit 4 [K12881]
* 116497612: ATP-dependent RNA helicase DDX19B [K18655; EC 5.6.2.7]
* GLE1 (116497008): nucleoporin GLE1 [K18723]
* NXF1 (116501709): nuclear RNA export factor 1 [K14284]
* NXT2 (116494381): NTF2-related export protein 2 [K14285]
* PYM1 (116499949): partner of Y14 and mago [K14294]
* SRRM1 (116498001): serine/arginine repetitive matrix protein 1 isoform X1 [K13171]
* RNGTT (116487622): mRNA-capping enzyme [K13917; EC 2.7.7.50, 3.6.1.74]
* RNMT (116486006): mRNA cap guanine-N7 methyltransferase [K00565; EC 2.1.1.56]
* TARDBP (116497658): TAR DNA-binding protein 43 [K23600]
* PABPN1L (116494042): embryonic polyadenylate-binding protein 2 [K14396]
* PABPN1 (116501628): polyadenylate-binding protein 2 [K14396]
* NUDT21 (116494185): cleavage and polyadenylation specificity factor subunit 5 [K14397]
* CPSF7 (116490154): cleavage and polyadenylation specificity factor subunit 7 [K14398]
* CPSF6 (116486487): cleavage and polyadenylation specificity factor subunit 6 isoform X1 [K14398]
* PAPOLG (116487062): poly(A) polymerase gamma isoform X1 [K14376; EC 2.7.7.19]
* PAPOLA (116489429): poly(A) polymerase alpha isoform X1 [K14376; EC 2.7.7.19]
* CLP1 (116489972): polyribonucleotide 5'-hydroxyl-kinase Clp1 [K14399; EC 2.7.1.78]
* PCF11 (116502346): pre-mRNA cleavage complex 2 protein Pcf11 isoform X1 [K14400]
* CPSF2 (116489670): cleavage and polyadenylation specificity factor subunit 2 [K14402]
* CPSF3 (116488131): cleavage and polyadenylation specificity factor subunit 3 isoform X1 [K14403; EC 3.1.27.-]
* CPSF4 (116495155): cleavage and polyadenylation specificity factor subunit 4 [K14404]
* FIP1L1 (116488455): pre-mRNA 3'-end-processing factor FIP1 isoform X1 [K14405]
* 116494380: pre-mRNA 3'-end-processing factor FIP1-like [K14405]
* WDR33 (116492712): pre-mRNA 3' end processing protein WDR33 isoform X1 [K15542]
* WDR82 (116492958): WD repeat-containing protein 82 [K14962]
* PPP1CB (116487559): serine/threonine-protein phosphatase PP1-beta catalytic subunit [K06269; EC 3.1.3.16]
* PPP1CA (116490257): serine/threonine-protein phosphatase PP1-alpha catalytic subunit [K06269; EC 3.1.3.16]
* PPP1CC (116495978): serine/threonine-protein phosphatase PP1-gamma catalytic subunit [K06269; EC 3.1.3.16]
* SSU72 (116497590): RNA polymerase II subunit A C-terminal domain phosphatase SSU72 [K15544; EC 3.1.3.16]
* CSTF1 (116495878): cleavage stimulation factor subunit 1 [K14406]
* CSTF2 (116494625): cleavage stimulation factor subunit 2 isoform X1 [K14407]
* CSTF3 (116489825): cleavage stimulation factor subunit 3 [K14408]
* DAZAP1 (116498993): DAZ-associated protein 1 isoform X1 [K14411]
* MSI1 (116496316): RNA-binding protein Musashi homolog 1 isoform X1 [K14411]
* MSI2 (116497134): RNA-binding protein Musashi homolog 2 isoform X1 [K14411]
* PABPC4 (116498003): polyadenylate-binding protein 4 isoform X1 [K13126]
* PABPC1L (116495879): polyadenylate-binding protein 1-like [K13126]
* PABPC1 (116485917): polyadenylate-binding protein 1 isoform X1 [K13126]
* ETF1 (116494854): eukaryotic peptide chain release factor subunit 1 [K03265]
* GSPT1 (116495207): eukaryotic peptide chain release factor GTP-binding subunit ERF3A [K03267]
* UPF1 (116499025): regulator of nonsense transcripts 1 isoform X1 [K14326; EC 5.6.2.5, 5.6.2.3]
* UPF2 (116491761): regulator of nonsense transcripts 2 isoform X1 [K14327]
* SMG1 (116495078): serine/threonine-protein kinase SMG1 isoform X1 [K08873; EC 2.7.11.1]
* SMG7 (116491808): protein SMG7 isoform X1 [K14409]
* SMG5 (116499764): protein SMG5 [K11125]
* SMG6 (116497323): telomerase-binding protein EST1A isoform X1 [K11124; EC 3.1.-.-]
* PPP2CB (116488752): serine/threonine-protein phosphatase 2A catalytic subunit beta isoform [K04382; EC 3.1.3.16]
* PPP2CA (116494731): serine/threonine-protein phosphatase 2A catalytic subunit alpha isoform [K04382; EC 3.1.3.16]
* PPP2R2C (116488470): protein phosphatase 2, regulatory subunit B, gamma isoform X1 [K04354]
* PPP2R2B (116494701): serine/threonine-protein phosphatase 2A 55 kDa regulatory subunit B beta isoform isoform X1 [K04354]
* PPP2R2A (116499368): serine/threonine-protein phosphatase 2A 55 kDa regulatory subunit B alpha isoform isoform X1 [K04354]
* PPP2R2D (116491227): serine/threonine-protein phosphatase 2A 55 kDa regulatory subunit B delta isoform [K04354]
* PPP2R3A (116492303): serine/threonine-protein phosphatase 2A regulatory subunit B'' subunit alpha isoform X1 [K11583]
* PPP2R3C (116490251): serine/threonine-protein phosphatase 2A regulatory subunit B'' subunit gamma isoform X1 [K11583]
* PPP2R3B (116490360): serine/threonine-protein phosphatase 2A regulatory subunit B'' subunit beta isoform X1 [K11583]
* PPP2R5A (116487114): serine/threonine-protein phosphatase 2A 56 kDa regulatory subunit alpha isoform [K11584]
* PPP2R5D (116487368): serine/threonine-protein phosphatase 2A 56 kDa regulatory subunit delta isoform [K11584]
* PPP2R5E (116489434): serine/threonine-protein phosphatase 2A 56 kDa regulatory subunit epsilon isoform isoform X1 [K11584]
* PPP2R5C (116489604): serine/threonine-protein phosphatase 2A 56 kDa regulatory subunit gamma isoform isoform X1 [K11584]
* HBS1L (116487278): LOW QUALITY PROTEIN: HBS1-like protein [K14416]
* PELO (116500836): protein pelota homolog [K06965]

Name of this pathway: mRNA surveillance pathway - Aythya fuligula (tufted duck)
KEGG pathway aful03015
Class: Genetic Information Processing > Translation

The mRNA surveillance pathway is a quality control mechanism that detects and degrades abnormal mRNAs. These pathways include nonsense-mediated mRNA decay (NMD), nonstop mRNA decay (NSD), and no-go decay (NGD). NMD is a mechanism that eliminates mRNAs containing premature translation-termination codons (PTCs). In vertebrates, PTCs trigger efficient NMD when located upstream of an exon junction complex (EJC). Upf3, together with Upf1 and Upf2, may signal the presence of the PTC to the 5'end of the transcript, resulting in decapping and rapid exonucleolytic digestion of the mRNA. In the NSD pathway, which targets mRNAs lacking termination codons, the ribosome is believed to translate through the 3' untranslated region and stall at the end of the poly(A) tail. NSD involves an eRF3-like protein, Ski7p, which is hypothesized to bind the empty A site of the ribosome and recruit the exosome to degrade the mRNA from the 3' end. NGD targets mRNAs with stalls in translation elongation for endonucleolytic cleavage in a process involving the Dom34 and Hbs1 proteins.
